Organism: Sulfuricella denitrificans skB26. Proteins placed by automatic annotation (unreviewed entries).

Member: anhydro-N-acetylmuramic acid kinase (EC 2.7.1.170). Genes: anmK (SCD_n02516, S6ADA8)
  1,6-anhydro-N-acetyl-beta-muramate + ATP + H2O = N-acetyl-D-muramate 6-phosphate + ADP + H(+) [RHEA:24952]

Pathway: 1,6-anhydro-N-acetylmuramate degradation (amino-sugar metabolism) in Sulfuricella denitrificans skB26.
